Pathway: Mismatch repair - Bordetella bronchialis
KEGG pathway bbro03430
Organism: Bordetella bronchialis (Prokaryotes > Bacteria > Betaproteobacteria > Bordetella)
Derived from the reference map by orthology, which does not show that the pathway is active here.
Class: Genetic Information Processing > Replication and repair

DNA mismatch repair (MMR) is a highly conserved biological pathway that plays a key role in maintaining genomic stability. MMR corrects DNA mismatches generated during DNA replication, thereby preventing mutations from becoming permanent in dividing cells. MMR also suppresses homologous recombination and was recently shown to play a role in DNA damage signaling. Defects in MMR are associated with genome-wide instability, predisposition to certain types of cancer including HNPCC, resistance to certain chemotherapeutic agents, and abnormalities in meiosis and sterility in mammalian systems. The Escherichia coli MMR pathway has been extensively studied and is well characterized. In E. coli, the mismatch-activated MutS-MutL-ATP complex licenses MutH to incise the nearest unmethylated GATC sequence. UvrD and an exonuclease generate a gap. This gap is filled by pol III and DNA ligase. The GATC sites are then methylated by Dam. Several human MMR proteins have been identified based on their homology to E. coli MMR proteins. These include human homologs of MutS and MutL. Although E. coli MutS and MutL proteins are homodimers, human MutS and MutL homologs are heterodimers. The role of hemimethylated dGATC sites as a signal for strand discrimination is not conserved from E. coli to human. Human MMR is presumed to be nick-directed in vivo, and is thought to discriminate daughter and template strands using a strand-specific nick.

Genes
* ligA (BAU06_18630): DNA ligase (NAD(+)) LigA [K01972; EC 6.5.1.2]
* BAU06_16940: DNA polymerase III subunit alpha [K02337; EC 2.7.7.7]
* BAU06_00010: DNA polymerase III subunit beta [K02338; EC 2.7.7.7]
* BAU06_07965: DNA polymerase III subunit chi [K02339; EC 2.7.7.7]
* BAU06_08240: DNA polymerase III subunit delta [K02340; EC 2.7.7.7]
* BAU06_14640: DNA polymerase III subunit delta' [K02341; EC 2.7.7.7]
* BAU06_22110: DNA polymerase III subunit epsilon [K02342; EC 2.7.7.7]
* BAU06_06150: DNA polymerase III, subunit gamma and tau [K02343; EC 2.7.7.7]
* BAU06_07005: DNA mismatch repair protein MutS [K03555]
* BAU06_06080: DNA mismatch repair protein MutL [K03572]
* BAU06_16360: exodeoxyribonuclease VII large subunit [K03601; EC 3.1.11.6]
* BAU06_17265: exodeoxyribonuclease VII small subunit [K03602; EC 3.1.11.6]
* BAU06_07600: ATP-dependent DNA helicase [K03657; EC 5.6.2.4]
* BAU06_16190: DNA helicase II [K03657; EC 5.6.2.4]
